Organism: Magnolia biondii
Source: MapMan bin assignment (PLAZA 5.0)

Polypeptide (5):
MBI06_g16696_MAGBIO MBI07_g00460_MAGBIO MBI07_g38402_MAGBIO MBI07_g38403_MAGBIO MBI07_g38404_MAGBIO

Receptor (2):
MBI16_g33607_MAGBIO, MBI16_g26741_MAGBIO

MapMan bin: Phytohormone action > signalling peptides > NCRP (non-cysteine-rich-peptide) category > PIP/PIPL-peptide activity
Identifier: 11.10.1.1
Parent bin: Phytohormone action > signalling peptides > NCRP (non-cysteine-rich-peptide) category
Child terms with annotated genes: Phytohormone action > signalling peptides > NCRP (non-cysteine-rich-peptide) category > PIP/PIPL-peptide activity > PIP/PIPL-precursor polypeptide (5); Phytohormone action > signalling peptides > NCRP (non-cysteine-rich-peptide) category > PIP/PIPL-peptide activity > PIP/PIPL peptide receptor (RLK7) (2)
